DUMP biosynthesis in Malurus cyaneus samueli

Class: Pyrimidine metabolism. Proteins placed by automatic annotation (unreviewed entries).

Sub-pathway: dUMP from dCTP (dUTP route)
Step 2 of 2: dUTP diphosphatase (EC 3.6.1.23). Genes: ENSMCSG00000002983.1 (A0A8C5T862), ENSMCSG00000006458.1 (A0A8C5TKD5)
  dUTP + H2O = dUMP + diphosphate + H(+) [RHEA:10248]

Not placed at a step:
Other members. Genes: ENSMCSG00000003587.1 (A0A8C5X1Z5)
